Novobiocin biosynthesis - Metallosphaera javensis
KEGG pathway mjn00401
Organism: Metallosphaera javensis (Prokaryotes > Archaea > Thermoproteota > Metallosphaera)
The steps and any description are KEGG's general ones. This genome's genes are matched to them by orthology.
Class: Metabolism > Biosynthesis of other secondary metabolites

## Reactions
* L-Tyrosine <=> 3-(4-Hydroxyphenyl)pyruvate. L-Tyrosine + 2-Oxoglutarate <=> 3-(4-Hydroxyphenyl)pyruvate + L-Glutamate (R00734, EC 2.6.1.1, 2.6.1.9). Catalysed by aspartate aminotransferase: MjAS7_2809; histidinol-phosphate aminotransferase: MjAS7_0242, MjAS7_0497.
* Prephenate => 3-(4-Hydroxyphenyl)pyruvate. Prephenate + NAD+ <=> 3-(4-Hydroxyphenyl)pyruvate + CO2 + NADH + H+ (R01728, EC 1.3.1.12). Catalysed by chorismate mutase / prephenate dehydrogenase: MjAS7_0159.
